EMBL GEMs Methylomicrobium buryatense 5G: Amino acids and related molecules
Organism: Methylomicrobium buryatense 5G
5 reactions and 2 genes.
The model file names no subsystems; reactions are grouped by the subsystem or pathway that their identifiers have in BiGG, VMH, KEGG or MetaCyc, so a group may be only a fragment of its pathway.

reaction | equation | compartment | EC | gene rule | PMID
ACODA_1: Acetylornithine deacetylase | N2-Acetyl-L-ornithine + H2O → Acetate + L Ornithine | cytosol | 3.5.1.14, 3.5.1.16 | - | -
ORNTA_1: Ornithine transaminase | 2-Oxoglutarate + L Ornithine → L-Glutamate + L-Glutamate 5-semialdehyde | cytosol | 2.6.1.13 | WP_017839837.1 | -
HSTPTr: Histidinol phosphate transaminase | L-Glutamate + 3-(Imidazol-4-yl)-2-oxopropyl phosphate → 2-Oxoglutarate + H+ + L-Histidinol phosphate | cytosol | 2.6.1.9 | WP_017838829.1 | -
IZPN_1: Imidazolonepropionase | H2O + 4-Imidazolone-5-propanoate → N-Formimidoyl-L-glutamate | cytosol | 3.5.2, 3.5.2.7 | - | -
SHSL3: O succinylhomoserine lyase  methanethiol | O-Succinyl-L-homoserine + Methanethiol → H+ + L-Methionine + Succinate | cytosol | 4.2.99.9 | - | -